fatty acid alpha-oxidation II in Cladosiphon okamuranus
Subsystem of cokagem C.okamuranus carotenoid curated, a genome-scale metabolic model of Cladosiphon okamuranus. It holds 4 reactions and 18 genes.

- coenzyme A + ATP + a 3-methyl-branched 2,3,4-saturated fatty acid => AMP + a 3-methyl-branched 2,3,4-saturated fatty acyl-CoA + diphosphate in the cytosol. 3-methyl-branched fatty acyl-CoA ligase, encoded by (g17549.t1) or (g7072.t1) or (g10473.t1) or (g7800.t1) or (g16711.t1).
- oxygen + a 3-methyl-branched 2,3,4-saturated fatty acyl-CoA + 2-oxoglutarate => a 2-hydroxy-3-methyl-branched 2,3,4-saturated fatty acyl-CoA + CO2 + succinate in the cytosol. 3-methyl-branched fatty acyl-CoA 2-hydroxylase, encoded by (g12009.t1) or (g12779.t1).
- a 2-methyl branched 2,3,4-saturated fatty aldehyde + NAD+ + H2O => a 2-methyl branched 2,3,4-saturated fatty acid + NADH + 2 H+ in the cytosol. fatty aldehyde dehydrogenase, encoded by (g13104.t1) or (g6884.t1) or (g12290.t1) or (g17510.t1) or (g5640.t1) or (g7349.t2) or (g7337.t1) or (g6074.t1) or (g13273.t1) or (g7349.t1) or (g7349.t3).
- a 2-methyl branched 2,3,4-saturated fatty acid + coenzyme A + ATP => a 2-methyl branched 2,3,4-saturated fatty acyl-CoA + diphosphate + AMP in the cytosol. long-chain fatty acid-CoA ligase, encoded by (g7072.t1) or (g16711.t1) or (g17549.t1) or (g10473.t1) or (g7800.t1).